# Cell cycle organisation > DNA replication > elongation > DNA-tracking platform > PCNA sliding clamp loader complex > component RFC5

Organism: Coffea canephora
Source: MapMan bin assignment (PLAZA 5.0)

Genes assigned to this bin (1):
- Cc10_g12180

Identifier: 13.2.3.4.2.5
Parent bin: Cell cycle organisation > DNA replication > elongation > DNA-tracking platform > PCNA sliding clamp loader complex
